Tc2n
Organism: Mus musculus (translated from human by orthology)
Identifier: Q91XT6
Protein name: Tandem C2 domains nuclear protein

Regulation collected from pathway and interaction resources:
1. Foxp3 (Forkhead box protein P3) regulates transcription of Tc2n [HTRIdb; PMID 20554955]